Organism: Lichtheimia corymbifera JMRC:FSU:9682. Proteins placed by automatic annotation (unreviewed entries).

Sub-pathway: (S)-dihydroorotate from bicarbonate
Step 2 of 3: aspartate carbamoyltransferase (EC 2.1.3.2); carbamoyl-phosphate synthase (glutamine-hydrolyzing) (EC 6.3.5.5); carbamoyl-phosphate synthase (ammonia) (EC 6.3.4.16); glutaminase (EC 3.5.1.2). Genes: LCOR_01675.1 (A0A068RJR6)
  carbamoyl phosphate + L-aspartate = N-carbamoyl-L-aspartate + phosphate + H(+) [RHEA:20013]
  hydrogencarbonate + L-glutamine + 2 ATP + H2O = carbamoyl phosphate + L-glutamate + 2 ADP + phosphate + 2 H(+) [RHEA:18633]
  hydrogencarbonate + NH4(+) + 2 ATP = carbamoyl phosphate + 2 ADP + phosphate + 2 H(+) [RHEA:18029]
  L-glutamine + H2O = L-glutamate + NH4(+) [RHEA:15889]

Sub-pathway: UMP from orotate
Step 2 of 2: orotidine-5'-phosphate decarboxylase (EC 4.1.1.23). Genes: LCOR_02455.1 (A0A068RM91)
  orotidine 5'-phosphate + H(+) = UMP + CO2 [RHEA:11596]

Not placed at a step:
Other members. Genes: LCOR_00419.1 (A0A068RFA7), LCOR_10735.1 (A0A068SD85)

Pathway: UMP biosynthesis via de novo pathway (pyrimidine metabolism) in Lichtheimia corymbifera JMRC:FSU:9682.
